# Penicillin and cephalosporin biosynthesis - Rhizobium brockwellii
KEGG pathway rbw00311
Organism: Rhizobium brockwellii (Prokaryotes > Bacteria > Alphaproteobacteria > Rhizobium)
Projected from a reference pathway through KEGG orthologs, so not all of it need apply to this organism.
Class: Metabolism > Biosynthesis of other secondary metabolites

Penicillins (Penams) and cephalosporins (cephems) are beta-lactam antibiotics containing 6-aminopenicillanate (6-APA) and 7-aminocephalosporanate (7-ACA) nuclei, respectively. 6-APA and 7-ACA are key intermediates for a variety of semisynthetic penicillin and cephalosporin derivatives. Penicillins are produced only by fungi, while cephalosporins (including cephamycins) are produced by fungi and bacteria. Both antibiotics are synthesized from L-2-aminoadipate, L-cysteine and L-valine through a common pathway. It starts with the condensation of these three amino acids by the non-ribosomal peptide synthetase to form the tripeptide delta-(L-2-aminoadipyl)-L-cysteinyl-D-valine (ACV). The linear ACV tripeptide is then converted to bicyclic isopenicillin N by isopenicillin N synthase, in which the beta-lactam ring is formed. Isopenicillin N is the branch point of penicillin and cephalosporin pathways.

## Reactions
* Cephalosporin C => Deacetylcephalosporin C. Cephalosporin C + H2O <=> Deacetylcephalosporin C + Acetate (R03062, EC 3.1.1.41). Catalysed by cephalosporin-C deacetylase: RLCC275e_12430.
* Penicillin => Penicilloic acid. Penicillin + H2O <=> Penicilloic acid (R06363, EC 3.5.2.6). Catalysed by beta-lactamase class A: bla (RLCC275e_04980), RLCC275e_29855.
